Gluconeogenesis in Treponema porcinum

Class: Carbohydrate biosynthesis. Proteins placed by automatic annotation (unreviewed entries).

Member: phosphoenolpyruvate carboxykinase (GTP) (EC 4.1.1.32). Genes: pckG (SAMN02745149_00403, A0A1T4JJ97)
  oxaloacetate + GTP = phosphoenolpyruvate + GDP + CO2 [RHEA:10388]
Member: glucose-6-phosphate isomerase (EC 5.3.1.9). Genes: pgi (SAMN02745149_01247, A0A1T4KMZ6)
  alpha-D-glucose 6-phosphate = beta-D-fructose 6-phosphate [RHEA:11816]
Member: triose-phosphate isomerase (EC 5.3.1.1). Genes: tpiA (SAMN02745149_01665, A0A1T4LQ46)
  D-glyceraldehyde 3-phosphate = dihydroxyacetone phosphate [RHEA:18585]
